Organism: Pseudomonas reidholzensis. Proteins placed by automatic annotation (unreviewed entries).

Member: anhydro-N-acetylmuramic acid kinase (EC 2.7.1.170). Genes: anmK (CCOS865_00599, A0A383RNY9)
  1,6-anhydro-N-acetyl-beta-muramate + ATP + H2O = N-acetyl-D-muramate 6-phosphate + ADP + H(+) [RHEA:24952]

Pathway: 1,6-anhydro-N-acetylmuramate degradation (amino-sugar metabolism) in Pseudomonas reidholzensis.
